MapMan bin: Multi-process regulation > Programmed Cell Death (PCD) system > LSD-interacting PCD regulatory protein (GILP)
Species: Miscanthus sinensis
Database: MapMan bin assignment (PLAZA 5.0)
Identifier: 27.2.2
Parent bin: Multi-process regulation > Programmed Cell Death (PCD) system

Genes assigned to this bin (2):
- Misin07G348600
- Misin08G144800
